# Ribosome biogenesis in eukaryotes - Mycolicibacter hiberniae
KEGG pathway mhib03008
Organism: Mycolicibacter hiberniae (Prokaryotes > Bacteria > Actinomycetota > Mycolicibacter)
Projected from a reference pathway through KEGG orthologs, so not all of it need apply to this organism.
Class: Genetic Information Processing > Translation

[Genes]
* rnc (MHIB_20920): ribonuclease 3 [K03685; EC 3.1.26.3]
* orn (MHIB_08510): oligoribonuclease [K13288; EC 3.1.-.-]
